16S rRNA modification in Bartonella quintana Toulouse

Genome GCF_000046685.1 (Alphaproteobacteria); 12 of 16 orthologous groups present.

- RsmA, 16S rRNA A1518 and A1519 N6-dimethyltransferase RsmA/KsgA/DIM1 (COG0030; EC 2.1.1.182): BQ_RS02325 (WP_011179245.1, 276 aa)
  adenosine(1518)/adenosine(1519) in 16S rRNA + 4 S-adenosyl-L-methionine = N(6)-dimethyladenosine(1518)/N(6)-dimethyladenosine(1519) in 16S rRNA + 4 S-adenosyl-L-homocysteine + 4 H(+)
- RsmB, 16S rRNA C967 or C1407 C5-methylase, RsmB/RsmF family (COG0144; EC 2.1.1.176): BQ_RS00855 (WP_011178988.1, 428 aa), BQ_RS06405 (WP_172452988.1, 461 aa)
  cytidine(967) in 16S rRNA + S-adenosyl-L-methionine = 5-methylcytidine(967) in 16S rRNA + S-adenosyl-L-homocysteine + H(+)
- RsmC, 16S rRNA G1207 or 23S rRNA G1835 methylase RsmC/RlmG (COG2813; EC 2.1.1.172;EC 2.1.1.174): BQ_RS00990 (WP_034449965.1, 331 aa)
  guanosine(1207) in 16S rRNA + S-adenosyl-L-methionine = N(2)-methylguanosine(1207) in 16S rRNA + S-adenosyl-L-homocysteine + H(+); guanosine(1835) in 23S rRNA + S-adenosyl-L-methionine = N(2)-methylguanosine(1835) in 23S rRNA + S-adenosyl-L-homocysteine + H(+)
- RsmD, 16S rRNA G966 N2-methylase RsmD (COG0742; EC 2.1.1.171): BQ_RS01250 (WP_011179061.1, 185 aa)
  guanosine(966) in 16S rRNA + S-adenosyl-L-methionine = N(2)-methylguanosine(966) in 16S rRNA + S-adenosyl-L-homocysteine + H(+)
- RsmE, 16S rRNA U1498 N3-methylase RsmE (COG1385; EC 2.1.1.193): BQ_RS01480 (WP_011179096.1, 244 aa)
  uridine(1498) in 16S rRNA + S-adenosyl-L-methionine = N(3)-methyluridine(1498) in 16S rRNA + S-adenosyl-L-homocysteine + H(+)
- RsmG, 16S rRNA G527 N7-methylase RsmG (COG0357; EC 2.1.1.170): BQ_RS06750 (WP_011179967.1, 215 aa)
  guanosine(527) in 16S rRNA + S-adenosyl-L-methionine = N(7)-methylguanosine(527) in 16S rRNA + S-adenosyl-L-homocysteine
- RmsH, 16S rRNA C1402 N4-methylase RsmH (COG0275; EC 2.1.1.199): BQ_RS04435 (WP_011179611.1, 332 aa)
  cytidine(1402) in 16S rRNA + S-adenosyl-L-methionine = N(4)-methylcytidine(1402) in 16S rRNA + S-adenosyl-L-homocysteine + H(+)
- RsmI, 16S rRNA C1402 (ribose-2'-O) methylase RsmI (COG0313; EC 2.1.1.198): BQ_RS04805 (WP_011179674.1, 295 aa)
  cytidine(1402) in 16S rRNA + S-adenosyl-L-methionine = 2'-O-methylcytidine(1402) in 16S rRNA + S-adenosyl-L-homocysteine + H(+)
- RimM, 16S rRNA maturation factor RimM (COG0806): BQ_RS06350 (WP_011179900.1, 197 aa)
- RsuA, 16S rRNA U516 or 23S rRNA U2605 pseudouridylate synthase RsuA (COG1187; EC 5.4.99.19): BQ_RS01245 (WP_011179060.1, 467 aa)
  uridine(516) in 16S rRNA = pseudouridine(516) in 16S rRNA
- YbeY, 16S rRNA maturation RNase YbeY (COG0319): BQ_RS01070 (WP_011179030.1, 158 aa)
- RlmE, 16S rRNA U1369 methylase RlmE/FtsJ (COG0293): BQ_RS00725 (WP_011178966.1, 241 aa)
Not found in this genome: IMP4 (COG2136), Nop10 (COG2260), Tsr3 (COG2042), GAR1 (COG3277)
